# Cytoskeleton > actin and tubulin folding > CCT chaperonin folding complex

Organism: Cyanidioschyzon merolae
Source: MapMan bin assignment (Mercator4 X4, Ensembl Plants 39)

Cytoskeleton > actin and tubulin folding > CCT chaperonin folding complex > CCT1 alpha subunit (1):
- CYME_CMT207C (chaperonin containing TCP1, subunit 1)

Cytoskeleton > actin and tubulin folding > CCT chaperonin folding complex > CCT2 beta subunit (1):
CYME_CMT322C

Cytoskeleton > actin and tubulin folding > CCT chaperonin folding complex > CCT3 gamma subunit (2):
CYME_CMB044C, CYME_CMB083C

Cytoskeleton > actin and tubulin folding > CCT chaperonin folding complex > CCT4 delta subunit (1):
CMS270C

Cytoskeleton > actin and tubulin folding > CCT chaperonin folding complex > CCT5 epsilon subunit (1):
- CYME_CML276C (chaperonin containing TCP1, subunit 5)

Cytoskeleton > actin and tubulin folding > CCT chaperonin folding complex > CCT6 zeta subunit (2):
CYME_CME197C, CYME_CMG005C

Cytoskeleton > actin and tubulin folding > CCT chaperonin folding complex > CCT7 eta subunit (1):
CYME_CMT558C

Cytoskeleton > actin and tubulin folding > CCT chaperonin folding complex > CCT8 theta subunit (1):
- CYME_CMT318C (chaperonin containing TCP1, subunit 8)

Identifier: 20.3.1
Parent bin: Cytoskeleton > actin and tubulin folding
Child terms with annotated genes: Cytoskeleton > actin and tubulin folding > CCT chaperonin folding complex > CCT1 alpha subunit (1); Cytoskeleton > actin and tubulin folding > CCT chaperonin folding complex > CCT2 beta subunit (1); Cytoskeleton > actin and tubulin folding > CCT chaperonin folding complex > CCT3 gamma subunit (2); Cytoskeleton > actin and tubulin folding > CCT chaperonin folding complex > CCT4 delta subunit (1); Cytoskeleton > actin and tubulin folding > CCT chaperonin folding complex > CCT5 epsilon subunit (1); Cytoskeleton > actin and tubulin folding > CCT chaperonin folding complex > CCT6 zeta subunit (2); Cytoskeleton > actin and tubulin folding > CCT chaperonin folding complex > CCT7 eta subunit (1); Cytoskeleton > actin and tubulin folding > CCT chaperonin folding complex > CCT8 theta subunit (1)
